Organism: Pseudovibrio axinellae. Proteins placed by automatic annotation (unreviewed entries).

Sub-pathway: 3-deoxy-D-manno-octulosonate from D-ribulose 5-phosphate
Step 2 of 3: 3-deoxy-8-phosphooctulonate synthase (EC 2.5.1.55). Genes: kdsA (PsAD2_02157, A0A165YPH1)
  D-arabinose 5-phosphate + phosphoenolpyruvate + H2O = 3-deoxy-alpha-D-manno-2-octulosonate-8-phosphate + phosphate [RHEA:14053]

Pathway: 3-deoxy-D-manno-octulosonate biosynthesis (carbohydrate biosynthesis) in Pseudovibrio axinellae.
